Vesicle trafficking > post-Golgi trafficking > clathrin coated vesicle (CCV) machinery > CCV accessory factor activities > clathrin uncoating protein (AUL)
Pisum sativum, MapMan bin assignment (PLAZA 5.0)

Identifier: 22.3.1.8.4
Parent bin: Vesicle trafficking > post-Golgi trafficking > clathrin coated vesicle (CCV) machinery > CCV accessory factor activities

Genes assigned to this bin (6):
- Psat5g018880
- Psat4g094640
- Psat6g009160
- Psat5g059240
- Psat7g045320
- Psat1g020720
